L-histidine degradation into L-glutamate in Agrobacterium albertimagni AOL15

Class: Amino-acid degradation. Proteins placed by automatic annotation (unreviewed entries).

Sub-pathway: N-formimidoyl-L-glutamate from L-histidine
Step 1 of 3: histidine ammonia-lyase (EC 4.3.1.3). Genes: hutH (QWE_06603, K2QHX0)
  L-histidine = trans-urocanate + NH4(+) [RHEA:21232]
Step 2 of 3: urocanate hydratase (EC 4.2.1.49). Genes: hutU (QWE_06613, K2PIM9)
  4-imidazolone-5-propanoate = trans-urocanate + H2O [RHEA:13101]
Step 3 of 3: imidazolonepropionase (EC 3.5.2.7). Genes: hutI (QWE_06598, K2Q664)
  4-imidazolone-5-propanoate + H2O = N-formimidoyl-L-glutamate [RHEA:23660]
